Pathway: O-Antigen nucleotide sugar biosynthesis - Streptomyces chengbuensis
KEGG pathway sche00541
Organism: Streptomyces chengbuensis (Prokaryotes > Bacteria > Actinomycetota > Streptomyces)
Projected from a reference pathway through KEGG orthologs, so not all of it need apply to this organism.
Class: Metabolism > Glycan biosynthesis and metabolism

## GDP-L-Fuc biosynthesis, GDP-Man => GDP-L-Fuc (module M01016, complete in this genome)
1) GDP-mannose => GDP-4-dehydro-6-deoxy-D-mannose. GDP-mannose <=> GDP-4-dehydro-6-deoxy-D-mannose + H2O (R00888, EC 4.2.1.47). Catalysed by GDPmannose 4,6-dehydratase: gmd (QRN89_28185).
2) GDP-4-dehydro-6-deoxy-D-mannose => GDP-L-fucose. GDP-L-fucose + NADP+ <=> GDP-4-dehydro-6-deoxy-D-mannose + NADPH + H+ (R05692, EC 1.1.1.271). Catalysed by GDP-L-fucose synthase: QRN89_28175.

## dTDP-L-Rha biosynthesis, Glc-1P => dTDP-L-Rha (module M00793, partly present)
1) D-Glucose 1-phosphate => dTDP-glucose. dTTP + D-Glucose 1-phosphate <=> Diphosphate + dTDP-glucose (R02328, EC 2.7.7.24). Catalysed by glucose-1-phosphate thymidylyltransferase: QRN89_14830.
2) dTDP-glucose => dTDP-4-oxo-6-deoxy-D-glucose. dTDP-glucose <=> dTDP-4-oxo-6-deoxy-D-glucose + H2O (R06513, EC 4.2.1.46). Catalysed by dTDP-glucose 4,6-dehydratase: rfbB (QRN89_14835), QRN89_19300, QRN89_28250.
3) dTDP-4-oxo-6-deoxy-D-glucose => dTDP-4-dehydro-beta-L-rhamnose. Reaction R06514. No gene is listed for this step.
4) dTDP-4-dehydro-beta-L-rhamnose => dTDP-L-rhamnose. Reaction R02777. No gene is listed for this step.

## Further reactions
- UDP-glucose => UDP-glucuronate. UDP-glucose + H2O + 2 NAD+ <=> UDP-glucuronate + 2 NADH + 2 H+ (R00286, EC 1.1.1.22). Catalysed by UDPglucose 6-dehydrogenase: QRN89_13770, QRN89_19270.
- N-Acetyl-D-mannosamine 6-phosphate <=> N-Acetylneuraminate 9-phosphate. N-Acetylneuraminate 9-phosphate + Orthophosphate <=> N-Acetyl-D-mannosamine 6-phosphate + Phosphoenolpyruvate + H2O (R04435, EC 2.5.1.56). Catalysed by N-acetylneuraminate synthase: QRN89_21585.
- UDP-N-acetyl-alpha-D-glucosamine => UDP-N-acetyl-2-amino-2-deoxy-D-glucuronate. UDP-N-acetyl-alpha-D-glucosamine + 2 NAD+ + H2O <=> UDP-N-acetyl-2-amino-2-deoxy-D-glucuronate + 2 NADH + 2 H+ (R00421, EC 1.1.1.136). Catalysed by UDP-N-acetyl-D-glucosamine dehydrogenase: QRN89_21050.
- UDP-2-acetamido-3-amino-2,3-dideoxy-alpha-D-glucuronate => UDP-2,3-diacetamido-2,3-dideoxy-alpha-D-glucuronate. Acetyl-CoA + UDP-2-acetamido-3-amino-2,3-dideoxy-alpha-D-glucuronate <=> CoA + UDP-2,3-diacetamido-2,3-dideoxy-alpha-D-glucuronate (R10100, EC 2.3.1.201). Catalysed by UDP-2-acetamido-3-amino-2,3-dideoxy-glucuronate N-acetyltransferase: QRN89_11625.
- N-Acetyl-D-mannosamine => N-Acetylneuraminate. N-Acetylneuraminate + Orthophosphate <=> N-Acetyl-D-mannosamine + Phosphoenolpyruvate + H2O (R01804, EC 2.5.1.56). Catalysed by N-acetylneuraminate synthase: QRN89_21585.
- UDP-N-acetyl-alpha-D-glucosamine <=> UDP-N-acetyl-D-mannosamine (R00420, EC 5.1.3.14). Catalysed by UDP-N-acetylglucosamine 2-epimerase (non-hydrolysing): wecB (QRN89_11635).
- D-Mannose 1-phosphate <=> GDP-mannose. GTP + D-Mannose 1-phosphate <=> Diphosphate + GDP-mannose (R00885, EC 2.7.7.13). Catalysed by mannose-1-phosphate guanylyltransferase: QRN89_13705; mannose-1-phosphate guanylyltransferase / phosphomannomutase: QRN89_04970.
- D-Glucose 1-phosphate <=> UDP-glucose. UTP + D-Glucose 1-phosphate <=> Diphosphate + UDP-glucose (R00289, EC 2.7.7.9). Catalysed by UTP--glucose-1-phosphate uridylyltransferase: galU (QRN89_14515).
- N-Acetyl-alpha-D-glucosamine 1-phosphate => UDP-N-acetyl-alpha-D-glucosamine. UTP + N-Acetyl-alpha-D-glucosamine 1-phosphate <=> Diphosphate + UDP-N-acetyl-alpha-D-glucosamine (R00416, EC 2.7.7.23). Catalysed by bifunctional UDP-N-acetylglucosamine pyrophosphorylase / glucosamine-1-phosphate N-acetyltransferase: glmU (QRN89_14215).

## Modules complete in this genome
- GDP-L-Fuc biosynthesis, GDP-Man => GDP-L-Fuc (M01016)
